Lipid IV(A) biosynthesis in Alcanivorax hongdengensis A-11-3

Class: Glycolipid biosynthesis. Proteins placed by automatic annotation (unreviewed entries).

Sub-pathway: lipid IV(A) from (3R)-3-hydroxytetradecanoyl-[acyl-carrier-protein] and UDP-N-acetyl-alpha-D-glucosamine
Step 1 of 6: acyl-[acyl-carrier-protein]--UDP-N-acetylglucosamine O-acyltransferase (EC 2.3.1.129). Genes: lpxA (A11A3_05469, L0WDL2)
  a (3R)-hydroxyacyl-[ACP] + UDP-N-acetyl-alpha-D-glucosamine = a UDP-3-O-[(3R)-3-hydroxyacyl]-N-acetyl-alpha-D-glucosamine + holo-[ACP] [RHEA:67812]
Step 2 of 6: UDP-3-O-acyl-N-acetylglucosamine deacetylase (EC 3.5.1.108). Genes: lpxC (A11A3_09670, L0WBV1)
  a UDP-3-O-[(3R)-3-hydroxyacyl]-N-acetyl-alpha-D-glucosamine + H2O = a UDP-3-O-[(3R)-3-hydroxyacyl]-alpha-D-glucosamine + acetate [RHEA:67816]
Step 4 of 6: UDP-2,3-diacylglucosamine diphosphatase (EC 3.6.1.54). Genes: lpxH (A11A3_06605, L0WFH5)
  UDP-2-N,3-O-bis[(3R)-3-hydroxytetradecanoyl]-alpha-D-glucosamine + H2O = 2-N,3-O-bis[(3R)-3-hydroxytetradecanoyl]-alpha-D-glucosaminyl 1-phosphate + UMP + 2 H(+) [RHEA:25213]
Step 6 of 6: tetraacyldisaccharide 4'-kinase (EC 2.7.1.130). Genes: lpxK (A11A3_04550, L0WHA2)
  a lipid A disaccharide + ATP = a lipid IVA + ADP + H(+) [RHEA:67840]
